# Cellular respiration > oxidative phosphorylation > NADH dehydrogenase complex > non-core modules > alpha subcomplex > component NDUFA9

Organism: Vaccinium macrocarpon
Source: MapMan bin assignment (PLAZA 5.0)

Genes assigned to this bin (2):
- vmacro08769
- vmacro14792

Identifier: 2.4.1.4.1.8
Parent bin: Cellular respiration > oxidative phosphorylation > NADH dehydrogenase complex > non-core modules > alpha subcomplex
